Organism: Thalassovita taeanensis. Proteins placed by automatic annotation (unreviewed entries).

Sub-pathway: GMP from guanine
Step 1 of 1: hypoxanthine phosphoribosyltransferase (EC 2.4.2.8); xanthine phosphoribosyltransferase (EC 2.4.2.22). Genes: gpt (SAMN04488092_101165, A0A1H8YYG2)
  GMP + diphosphate = guanine + 5-phospho-alpha-D-ribose 1-diphosphate [RHEA:25424]
  IMP + diphosphate = hypoxanthine + 5-phospho-alpha-D-ribose 1-diphosphate [RHEA:17973]
  XMP + diphosphate = xanthine + 5-phospho-alpha-D-ribose 1-diphosphate [RHEA:10800]

Pathway: GMP biosynthesis via salvage pathway (purine metabolism) in Thalassovita taeanensis.
